LPS lipid A biosynthesis in Hydrogenovibrio crunogenus

Class: Bacterial outer membrane biogenesis. Proteins placed by automatic annotation (unreviewed entries).

Member: UDP-N-acetylglucosamine diphosphorylase (EC 2.7.7.23); glucosamine-1-phosphate N-acetyltransferase (EC 2.3.1.157). Genes: glmU (GHNINEIG_02310, A0A4P7P243)
  N-acetyl-alpha-D-glucosamine 1-phosphate + UTP + H(+) = UDP-N-acetyl-alpha-D-glucosamine + diphosphate [RHEA:13509]
  alpha-D-glucosamine 1-phosphate + acetyl-CoA = N-acetyl-alpha-D-glucosamine 1-phosphate + CoA + H(+) [RHEA:13725]
Member: UDP-3-O-(3-hydroxymyristoyl)glucosamine N-acyltransferase (EC 2.3.1.191). Genes: lpxD (GHNINEIG_01356, A0A4V1C8W3)
  a UDP-3-O-[(3R)-3-hydroxyacyl]-alpha-D-glucosamine + a (3R)-hydroxyacyl-[ACP] = a UDP-2-N,3-O-bis[(3R)-3-hydroxyacyl]-alpha-D-glucosamine + holo-[ACP] + H(+) [RHEA:53836]
Member: lipid-A-disaccharide synthase (EC 2.4.1.182). Genes: lpxB (GHNINEIG_01353, A0A4P7NZL4)
  a lipid X + a UDP-2-N,3-O-bis[(3R)-3-hydroxyacyl]-alpha-D-glucosamine = a lipid A disaccharide + UDP + H(+) [RHEA:67828]
